Phosphatidylethanolamine biosynthesis in Aquipseudomonas ullengensis

Class: Phospholipid metabolism. Proteins placed by automatic annotation (unreviewed entries).

Sub-pathway: phosphatidylethanolamine from CDP-diacylglycerol
Step 2 of 2: phosphatidylserine decarboxylase (EC 4.1.1.65). Genes: psd (H3H51_01815, A0A7W4LIC4)
  a 1,2-diacyl-sn-glycero-3-phospho-L-serine + H(+) = a 1,2-diacyl-sn-glycero-3-phosphoethanolamine + CO2 [RHEA:20828]
